Organism: Cardamine hirsuta
Source: MapMan bin assignment (PLAZA 5.0)

Component E1 (2):
CARHR165430, CARHR279750

Component E2 (3):
CARHR234520, CARHR012180, CARHR268420

Dihydrolipoamide component E3 (2):
CARHR092510, CARHR037670

MapMan bin: Cellular respiration > tricarboxylic acid cycle > 2-oxoglutarate dehydrogenase complex
Identifier: 2.3.4
Parent bin: Cellular respiration > tricarboxylic acid cycle
Child terms with annotated genes: Cellular respiration > tricarboxylic acid cycle > 2-oxoglutarate dehydrogenase complex > component E1 (2); Cellular respiration > tricarboxylic acid cycle > 2-oxoglutarate dehydrogenase complex > component E2 (3); Cellular respiration > tricarboxylic acid cycle > 2-oxoglutarate dehydrogenase complex > dihydrolipoamide dehydrogenase component E3 (2)
